Organism: Selaginella moellendorffii
Source: MapMan bin assignment (PLAZA 5.0)

Genes assigned to this bin (1):
- SMO141G0192

MapMan bin: RNA biosynthesis > RNA polymerase II-dependent transcription > transcription co-activation > MEDIATOR complex > head module > component MED20
Identifier: 15.3.4.4.1.7
Parent bin: RNA biosynthesis > RNA polymerase II-dependent transcription > transcription co-activation > MEDIATOR complex > head module
